Chorismate biosynthesis in Cellvibrio mixtus

Class: Metabolic intermediate biosynthesis. Proteins placed by automatic annotation (unreviewed entries).

Sub-pathway: chorismate from D-erythrose 4-phosphate and phosphoenolpyruvate
Step 1 of 7: 3-deoxy-7-phosphoheptulonate synthase (EC 2.5.1.54). Genes: CBP51_01660 (A0A266Q8T7)
  D-erythrose 4-phosphate + phosphoenolpyruvate + H2O = 7-phospho-2-dehydro-3-deoxy-D-arabino-heptonate + phosphate [RHEA:14717]
Step 2 of 7: 3-dehydroquinate synthase (EC 4.2.3.4). Genes: aroB (CBP51_08545, A0A266QCF5)
  7-phospho-2-dehydro-3-deoxy-D-arabino-heptonate = 3-dehydroquinate + phosphate [RHEA:21968]
Step 3 of 7: 3-dehydroquinate dehydratase (EC 4.2.1.10). Genes: aroQ (CBP51_14225, A0A266Q3D8)
  3-dehydroquinate = 3-dehydroshikimate + H2O [RHEA:21096]
Step 4 of 7: shikimate dehydrogenase (NADP(+)) (EC 1.1.1.25). Genes: aroE (CBP51_10150, A0A266QCF1)
  shikimate + NADP(+) = 3-dehydroshikimate + NADPH + H(+) [RHEA:17737]
Step 5 of 7: shikimate kinase (EC 2.7.1.71). Genes: aroK (CBP51_16230, A0A266Q4B6), aroK (CBP51_08550, A0A266QAZ2)
  shikimate + ATP = 3-phosphoshikimate + ADP + H(+) [RHEA:13121]
Step 6 of 7: 3-phosphoshikimate 1-carboxyvinyltransferase (EC 2.5.1.19). Genes: aroA (CBP51_07020, A0A266QAV3)
  3-phosphoshikimate + phosphoenolpyruvate = 5-O-(1-carboxyvinyl)-3-phosphoshikimate + phosphate [RHEA:21256]
Step 7 of 7: chorismate synthase (EC 4.2.3.5). Genes: aroC (CBP51_18255, A0A266Q5G8)
  5-O-(1-carboxyvinyl)-3-phosphoshikimate = chorismate + phosphate [RHEA:21020]
